Organism: Corynebacterium gallinarum. Proteins placed by automatic annotation (unreviewed entries).

Sub-pathway: 2-amino-4-hydroxy-6-hydroxymethyl-7,8-dihydropteridine diphosphate from 7,8-dihydroneopterin triphosphate
Step 3 of 4: dihydroneopterin aldolase (EC 4.1.2.25); 7,8-dihydroneopterin oxygenase (EC 1.13.11.81). Genes: folB (H9627_07075, A0A8I0HPW4)
  7,8-dihydroneopterin = 6-hydroxymethyl-7,8-dihydropterin + glycolaldehyde [RHEA:10540]
  7,8-dihydroneopterin + O2 = 7,8-dihydroxanthopterin + glycolaldehyde + formate + H(+) [RHEA:45332]
Step 4 of 4: 2-amino-4-hydroxy-6-hydroxymethyldihydropteridine diphosphokinase (EC 2.7.6.3). Genes: folK (H9627_07070, A0A8I0HNW3)
  6-hydroxymethyl-7,8-dihydropterin + ATP = (7,8-dihydropterin-6-yl)methyl diphosphate + AMP + H(+) [RHEA:11412]

Sub-pathway: 7,8-dihydrofolate from 2-amino-4-hydroxy-6-hydroxymethyl-7,8-dihydropteridine diphosphate and 4-aminobenzoate
Step 1 of 2: dihydropteroate synthase (EC 2.5.1.15). Genes: folP (H9627_07080, A0A8I0HPZ4)
  (7,8-dihydropterin-6-yl)methyl diphosphate + 4-aminobenzoate = 7,8-dihydropteroate + diphosphate [RHEA:19949]

Not placed at a step:
Other members. Genes: folP (H9627_09965, A0A8I0HPK3), H9627_10655 (A0A8I0HQX4)

Pathway: tetrahydrofolate biosynthesis (cofactor biosynthesis) in Corynebacterium gallinarum.
